Cell wall organisation > cell wall proteins > expansin activities > beta-class expansin
Lactuca sativa, MapMan bin assignment (PLAZA 5.0)

Identifier: 21.4.2.3
Parent bin: Cell wall organisation > cell wall proteins > expansin activities

Genes assigned to this bin (1):
- Lsat_1_v5_gn_8_132761
